# RNA polymerase - Microbispora hainanensis
KEGG pathway mhai03020
Organism: Microbispora hainanensis (Prokaryotes > Bacteria > Actinomycetota > Microbispora)
Projected from a reference pathway through KEGG orthologs, so not all of it need apply to this organism.
Class: Genetic Information Processing > Transcription

Genes
- rpoB (OHB01_15940): DNA-directed RNA polymerase subunit beta [K03043; EC 2.7.7.6]
- rpoB (OHB01_29975): DNA-directed RNA polymerase subunit beta [K03043; EC 2.7.7.6]
- OHB01_15945: DNA-directed RNA polymerase subunit beta' [K03046; EC 2.7.7.6]
- OHB01_16120: DNA-directed RNA polymerase subunit alpha [K03040; EC 2.7.7.6]
- rpoZ (OHB01_23915): DNA-directed RNA polymerase subunit omega [K03060; EC 2.7.7.6]
